Organism: Beta vulgaris
Source: MapMan bin assignment (PLAZA 5.0)

Genes assigned to this bin (1):
- EL10Ac3g05745

MapMan bin: Carbohydrate metabolism > starch metabolism > biosynthesis > plastidial phosphoglucomutase
Identifier: 3.2.2.2
Parent bin: Carbohydrate metabolism > starch metabolism > biosynthesis
